AGORA2 Polynesia massiliensis MS3: Aminosugar metabolism
Organism: Polynesia massiliensis MS3
15 reactions and 20 genes.
Reactions are grouped by the subsystem they have in other AGORA2 strains.

1. Hexosaminidase, EC 3.2.1.52
   N,N-diacetylchitobiose + H2O <=> 2 N-acetyl-D-glucosamine  (cytoplasm)
   Genes: Polynesia_massiliensis_MS3.RAST.CDS.4826 or Polynesia_massiliensis_MS3.RAST.CDS.7386

2. UDP-N-Acetylglucosamine Diphosphorylase, EC 2.7.7.23
   N-Acetyl-D-glucosamine 1-phosphate + H+ + UTP => Diphosphate + UDP-N-acetyl-alpha-D-glucosamine(2-)  (cytoplasm)
   Genes: Polynesia_massiliensis_MS3.RAST.CDS.721 and unknown gene

3. UDP-N-acetylglucosamine 2-epimerase, EC 5.1.3.14
   UDP-N-acetyl-alpha-D-glucosamine(2-) <=> UDP-N-acetyl-D-mannosamine  (cytoplasm)

4. beta-1,4-N-acetylmannosaminyltransferase, EC 2.4.1.187
   UDP-N-acetyl-D-mannosamine + Undecaprenyl diphospho N-acetyl-glucosamine <=> N-Acetyl-beta-D-mannosaminyl-1,4-N-acetyl-D- glucosaminyldiphosphoundecaprenol + H+ + UDP  (cytoplasm)
   Genes: Polynesia_massiliensis_MS3.RAST.CDS.2559 or Polynesia_massiliensis_MS3.RAST.CDS.2658

5. UDP-N-Acetylglucosamine 4-Epimerase, EC 5.1.3.7
   UDP-N-acetyl-alpha-D-glucosamine(2-) <=> UDP-N-acetyl-D-galactosamine(2-)  (cytoplasm)
   Genes: Polynesia_massiliensis_MS3.RAST.CDS.4627 or Polynesia_massiliensis_MS3.RAST.CDS.4028

6. UDP-N-acetylglucosamine 1-carboxyvinyltransferase (EC 2.5.1.7)
   Phosphoenolpyruvate + UDP-N-acetyl-alpha-D-glucosamine(2-) <=> phosphate + UDP-N-acetyl-3-O-(1-carboxyvinyl)-D-glucosamine  (cytoplasm)
   Genes: Polynesia_massiliensis_MS3.RAST.CDS.5254 or Polynesia_massiliensis_MS3.RAST.CDS.5702 or Polynesia_massiliensis_MS3.RAST.CDS.4599

7. UDPgalactopyranose mutase, EC 5.4.99.9
   UDP-D-galactose(2-) => UDP-D-galacto-1,4-furanose  (cytoplasm)
   Genes: Polynesia_massiliensis_MS3.RAST.CDS.325

8. N-acetylneuraminate synthase, EC 2.5.1.56, 4.1.3.19
   N-acetyl-D-mannosamine + H2O + Phosphoenolpyruvate => N-acetylneuraminate + phosphate  (cytoplasm)
   Genes: Polynesia_massiliensis_MS3.RAST.CDS.3218

9. N-Acetylneuraminate lyase, EC 4.1.3.3
   N-acetylneuraminate => N-acetyl-D-mannosamine + Pyruvate  (cytoplasm)
   Genes: Polynesia_massiliensis_MS3.RAST.CDS.328

10. N-Acetyl-D-Mannosamine Kinase, EC 2.7.1.60
   N-acetyl-D-mannosamine + ATP => N-acetyl-D-mannosamine 6-phosphate(2-) + ADP + H+  (cytoplasm)
   Genes: Polynesia_massiliensis_MS3.RAST.CDS.321 or Polynesia_massiliensis_MS3.RAST.CDS.6436

11. N-acetylmannosamine 6-phosphate epimerase, EC 5.1.3.9
   N-acetyl-D-mannosamine 6-phosphate(2-) <=> N-acetyl-D-glucosamine 6-phosphate(2-)  (cytoplasm)
   Genes: Polynesia_massiliensis_MS3.RAST.CDS.323

12. N-Acetylglucosamine-6-Phosphate Deacetylase, EC 3.5.1.25
   N-acetyl-D-glucosamine 6-phosphate(2-) + H2O => Acetate + D-Glucosamine 6-phosphate  (cytoplasm)
   Genes: Polynesia_massiliensis_MS3.RAST.CDS.2438

13. Glucosamine-6-Phosphate Deaminase, EC 3.5.99.6
   D-Glucosamine 6-phosphate + H2O => D-Fructose 6-phosphate + Ammonium  (cytoplasm)
   Genes: Polynesia_massiliensis_MS3.RAST.CDS.2439

14. Glutamine-Fructose-6-Phosphate Transaminase, EC 2.6.1.16
   D-Fructose 6-phosphate + L-glutamine => D-Glucosamine 6-phosphate + L-glutamate  (cytoplasm)
   Genes: Polynesia_massiliensis_MS3.RAST.CDS.1384

15. CMP Sialic Acid Synthase, EC 2.7.7.43
   N-acetylneuraminate + CTP => CMP-N-acetyl-beta-neuraminate(2-) + Diphosphate  (cytoplasm)
   Genes: Polynesia_massiliensis_MS3.RAST.CDS.3216

Genes: Polynesia_massiliensis_MS3.RAST.CDS.3218, Polynesia_massiliensis_MS3.RAST.CDS.328, Polynesia_massiliensis_MS3.RAST.CDS.2438, Polynesia_massiliensis_MS3.RAST.CDS.4826, Polynesia_massiliensis_MS3.RAST.CDS.7386, Polynesia_massiliensis_MS3.RAST.CDS.323, Polynesia_massiliensis_MS3.RAST.CDS.321, Polynesia_massiliensis_MS3.RAST.CDS.6436, Polynesia_massiliensis_MS3.RAST.CDS.3216, Polynesia_massiliensis_MS3.RAST.CDS.2439, Polynesia_massiliensis_MS3.RAST.CDS.1384, Polynesia_massiliensis_MS3.RAST.CDS.2559, Polynesia_massiliensis_MS3.RAST.CDS.2658, Polynesia_massiliensis_MS3.RAST.CDS.4627, Polynesia_massiliensis_MS3.RAST.CDS.4028, Polynesia_massiliensis_MS3.RAST.CDS.5254, Polynesia_massiliensis_MS3.RAST.CDS.5702, Polynesia_massiliensis_MS3.RAST.CDS.4599, Polynesia_massiliensis_MS3.RAST.CDS.721, Polynesia_massiliensis_MS3.RAST.CDS.325